A KEGG organism pathway
Organism: Haloferax volcanii SVX82 (Prokaryotes > Archaea > Methanobacteriota > Haloferax)
Derived from the reference map by orthology, which does not show that the pathway is active here.

[Reactions]
  3-Oxopalmitoyl-CoA <=> Tetradecanoyl-CoA + Acetyl-CoA. Tetradecanoyl-CoA + Acetyl-CoA <=> CoA + 3-Oxopalmitoyl-CoA (R03991, EC 2.3.1.16). Catalysed by acetyl-CoA acyltransferase: fada (SVXHx_2705).
  3-Oxotetradecanoyl-CoA <=> Lauroyl-CoA + Acetyl-CoA. Lauroyl-CoA + Acetyl-CoA <=> CoA + 3-Oxotetradecanoyl-CoA (R03858, EC 2.3.1.16). Catalysed by acetyl-CoA acyltransferase: fada.
  3-Oxododecanoyl-CoA <=> Decanoyl-CoA + Acetyl-CoA. Decanoyl-CoA + Acetyl-CoA <=> CoA + 3-Oxododecanoyl-CoA (R04742, EC 2.3.1.16). Catalysed by acetyl-CoA acyltransferase: fada.
  3-Oxodecanoyl-CoA <=> Octanoyl-CoA + Acetyl-CoA. Octanoyl-CoA + Acetyl-CoA <=> CoA + 3-Oxodecanoyl-CoA (R03778, EC 2.3.1.16). Catalysed by acetyl-CoA acyltransferase: fada.
  3-Oxooctanoyl-CoA <=> Hexanoyl-CoA + Acetyl-CoA. Hexanoyl-CoA + Acetyl-CoA <=> CoA + 3-Oxooctanoyl-CoA (R04747, EC 2.3.1.16). Catalysed by acetyl-CoA acyltransferase: fada.
  3-Oxohexanoyl-CoA <=> Butanoyl-CoA + Acetyl-CoA. Acetyl-CoA + Butanoyl-CoA <=> CoA + 3-Oxohexanoyl-CoA (R01177, EC 2.3.1.16, 2.3.1.9). Catalysed by acetyl-CoA C-acetyltransferase: atob (SVXHx_0794), atob2 (SVXHx_0979), acab (SVXHx_4109); acetyl-CoA acyltransferase: fada.
  Acetoacetyl-CoA <=> Acetyl-CoA. 2 Acetyl-CoA <=> CoA + Acetoacetyl-CoA (R00238, EC 2.3.1.16, 2.3.1.9). Catalysed by acetyl-CoA C-acetyltransferase: atob, atob2, acab; acetyl-CoA acyltransferase: fada.
  Hexadecanoic acid <=> Palmitoyl-CoA. ATP + Hexadecanoic acid + CoA <=> AMP + Palmitoyl-CoA + Diphosphate (R01280, EC 6.2.1.3). Catalysed by long-chain-fatty-acid---CoA ligase: fadd (SVXHx_2702).
  Glutaryl-CoA => Crotonoyl-CoA. Glutaryl-CoA + FAD <=> FADH2 + Crotonoyl-CoA + CO2 (R02487, EC 1.3.8.6). Catalysed by glutaryl-CoA dehydrogenase: gcdh (SVXHx_0211).
  Primary alcohol <=> Aldehyde. Primary alcohol + NAD+ <=> Aldehyde + NADH + H+ (R00623, EC 1.1.1.1). Catalysed by alcohol dehydrogenase: adh (SVXHx_2175).
  Aldehyde <=> Fatty acid. Aldehyde + NAD+ + H2O <=> Fatty acid + NADH + H+ (R00631, EC 1.2.1.3). Catalysed by aldehyde dehydrogenase (NAD+): aldh (SVXHx_1140), aldh (SVXHx_3482).

Name of this pathway: Fatty acid degradation - Haloferax volcanii SVX82
KEGG pathway hln00071
Class: Metabolism > Lipid metabolism

[Modules complete in this genome]
  beta-Oxidation, acyl-CoA synthesis (M00086)
